Tryptophan metabolism - Acidaminococcus fermentans
KEGG pathway afn00380
Organism: Acidaminococcus fermentans (Prokaryotes > Bacteria > other Bacillota > Acidaminococcus)
The steps and any description are KEGG's general ones. This genome's genes are matched to them by orthology.
Class: Metabolism > Amino acid metabolism

## Reactions
  3-Indoleacetonitrile => Indole-3-acetate. 3-Indoleacetonitrile + 2 H2O <=> Indole-3-acetate + Ammonia (R03093, EC 3.5.5.1). Catalysed by nitrilase: Acfer_0950.
  Acetoacetyl-CoA => Acetyl-CoA. 2 Acetyl-CoA <=> CoA + Acetoacetyl-CoA (R00238, EC 2.3.1.9). Catalysed by acetyl-CoA C-acetyltransferase: Acfer_0375, Acfer_1478.
